phaeogem Hapterophycus canaliculatus MALE, a genome-scale metabolic model of Hapterophycus canaliculatus: subsystems with one or two reactions (part 23 of 23)

Amaryllidacea alkaloids biosynthesis
1. L-Tyrosine carboxy-lyase (TYROSINE-DECARBOXYLASE-RXN)
   L-tyrosine + H+ → tyramine + CO2  (cytosol)
   Genes: (H_canaliculatus_M_contigs5114_4_1) or (H_canaliculatus_M_contigs692_1_1) or (H_canaliculatus_M_contigs5114_2_1) or (H_canaliculatus_M_contigs36884_1_1) or (H_canaliculatus_M_contigs13881_1_1) or (H_canaliculatus_M_contigs36884_1_1 and H_canaliculatus_M_contigs43399_1_1 and H_canaliculatus_M_contigs15532_1_1 and H_canaliculatus_M_contigs15532_3_1 and H_canaliculatus_M_contigs692_1_1) or (H_canaliculatus_M_contigs29058_2_1 and H_canaliculatus_M_contigs29058_1_1) or (H_canaliculatus_M_contigs31667_1_1 and H_canaliculatus_M_contigs5946_1_1) or (H_canaliculatus_M_contigs17867_1_1 and H_canaliculatus_M_contigs40791_1_1) or (H_canaliculatus_M_contigs17867_1_1 and H_canaliculatus_M_contigs40791_1_1 and H_canaliculatus_M_contigs46519_1_1) or (H_canaliculatus_M_contigs6723_2_1 and H_canaliculatus_M_contigs10800_1_2 and H_canaliculatus_M_contigs31667_1_1 and H_canaliculatus_M_contigs5946_1_1) or (H_canaliculatus_M_contigs18104_1_1) or (H_canaliculatus_M_contigs43399_1_1) or (H_canaliculatus_M_contigs5114_1_1 and H_canaliculatus_M_contigs5114_4_1 and H_canaliculatus_M_contigs36884_1_1 and H_canaliculatus_M_contigs5114_3_1 and H_canaliculatus_M_contigs43399_1_1 and H_canaliculatus_M_contigs62402_1_1 and H_canaliculatus_M_contigs15532_1_1 and H_canaliculatus_M_contigs15532_3_1 and H_canaliculatus_M_contigs692_1_1 and H_canaliculatus_M_contigs5114_2_1) or (H_canaliculatus_M_contigs9970_1_1) or (H_canaliculatus_M_contigs29058_1_1 and H_canaliculatus_M_contigs5114_1_1 and H_canaliculatus_M_contigs36884_1_1 and H_canaliculatus_M_contigs5114_4_1 and H_canaliculatus_M_contigs29058_2_1 and H_canaliculatus_M_contigs5114_3_1 and H_canaliculatus_M_contigs9970_1_1 and H_canaliculatus_M_contigs43399_1_1 and H_canaliculatus_M_contigs5114_2_1 and H_canaliculatus_M_contigs62402_1_1 and H_canaliculatus_M_contigs15532_1_1 and H_canaliculatus_M_contigs15532_3_1 and H_canaliculatus_M_contigs692_1_1 and H_canaliculatus_M_contigs39967_1_1) or (H_canaliculatus_M_contigs10800_1_2) or (H_canaliculatus_M_contigs29058_2_1 and H_canaliculatus_M_contigs9970_1_1 and H_canaliculatus_M_contigs29058_1_1) or (H_canaliculatus_M_contigs231_1_1) or (H_canaliculatus_M_contigs62402_1_1 and H_canaliculatus_M_contigs5114_1_1) or (H_canaliculatus_M_contigs36884_1_1 and H_canaliculatus_M_contigs692_1_1) or (H_canaliculatus_M_contigs6723_2_1 and H_canaliculatus_M_contigs10800_1_2) or (H_canaliculatus_M_contigs5946_1_1) or (H_canaliculatus_M_contigs5114_3_1) or (H_canaliculatus_M_contigs29058_1_1) or (H_canaliculatus_M_contigs15532_3_1) or (H_canaliculatus_M_contigs38937_1_1)

methanofuran biosynthesis
1. L-Tyrosine carboxy-lyase (TYROSINE-DECARBOXYLASE-RXN)
   L-tyrosine + H+ → tyramine + CO2  (cytosol)
   Genes: (H_canaliculatus_M_contigs5114_4_1) or (H_canaliculatus_M_contigs692_1_1) or (H_canaliculatus_M_contigs5114_2_1) or (H_canaliculatus_M_contigs36884_1_1) or (H_canaliculatus_M_contigs13881_1_1) or (H_canaliculatus_M_contigs36884_1_1 and H_canaliculatus_M_contigs43399_1_1 and H_canaliculatus_M_contigs15532_1_1 and H_canaliculatus_M_contigs15532_3_1 and H_canaliculatus_M_contigs692_1_1) or (H_canaliculatus_M_contigs29058_2_1 and H_canaliculatus_M_contigs29058_1_1) or (H_canaliculatus_M_contigs31667_1_1 and H_canaliculatus_M_contigs5946_1_1) or (H_canaliculatus_M_contigs17867_1_1 and H_canaliculatus_M_contigs40791_1_1) or (H_canaliculatus_M_contigs17867_1_1 and H_canaliculatus_M_contigs40791_1_1 and H_canaliculatus_M_contigs46519_1_1) or (H_canaliculatus_M_contigs6723_2_1 and H_canaliculatus_M_contigs10800_1_2 and H_canaliculatus_M_contigs31667_1_1 and H_canaliculatus_M_contigs5946_1_1) or (H_canaliculatus_M_contigs18104_1_1) or (H_canaliculatus_M_contigs43399_1_1) or (H_canaliculatus_M_contigs5114_1_1 and H_canaliculatus_M_contigs5114_4_1 and H_canaliculatus_M_contigs36884_1_1 and H_canaliculatus_M_contigs5114_3_1 and H_canaliculatus_M_contigs43399_1_1 and H_canaliculatus_M_contigs62402_1_1 and H_canaliculatus_M_contigs15532_1_1 and H_canaliculatus_M_contigs15532_3_1 and H_canaliculatus_M_contigs692_1_1 and H_canaliculatus_M_contigs5114_2_1) or (H_canaliculatus_M_contigs9970_1_1) or (H_canaliculatus_M_contigs29058_1_1 and H_canaliculatus_M_contigs5114_1_1 and H_canaliculatus_M_contigs36884_1_1 and H_canaliculatus_M_contigs5114_4_1 and H_canaliculatus_M_contigs29058_2_1 and H_canaliculatus_M_contigs5114_3_1 and H_canaliculatus_M_contigs9970_1_1 and H_canaliculatus_M_contigs43399_1_1 and H_canaliculatus_M_contigs5114_2_1 and H_canaliculatus_M_contigs62402_1_1 and H_canaliculatus_M_contigs15532_1_1 and H_canaliculatus_M_contigs15532_3_1 and H_canaliculatus_M_contigs692_1_1 and H_canaliculatus_M_contigs39967_1_1) or (H_canaliculatus_M_contigs10800_1_2) or (H_canaliculatus_M_contigs29058_2_1 and H_canaliculatus_M_contigs9970_1_1 and H_canaliculatus_M_contigs29058_1_1) or (H_canaliculatus_M_contigs231_1_1) or (H_canaliculatus_M_contigs62402_1_1 and H_canaliculatus_M_contigs5114_1_1) or (H_canaliculatus_M_contigs36884_1_1 and H_canaliculatus_M_contigs692_1_1) or (H_canaliculatus_M_contigs6723_2_1 and H_canaliculatus_M_contigs10800_1_2) or (H_canaliculatus_M_contigs5946_1_1) or (H_canaliculatus_M_contigs5114_3_1) or (H_canaliculatus_M_contigs29058_1_1) or (H_canaliculatus_M_contigs15532_3_1) or (H_canaliculatus_M_contigs38937_1_1)

octopamine biosynthesis
1. L-Tyrosine carboxy-lyase (TYROSINE-DECARBOXYLASE-RXN)
   L-tyrosine + H+ → tyramine + CO2  (cytosol)
   Genes: (H_canaliculatus_M_contigs5114_4_1) or (H_canaliculatus_M_contigs692_1_1) or (H_canaliculatus_M_contigs5114_2_1) or (H_canaliculatus_M_contigs36884_1_1) or (H_canaliculatus_M_contigs13881_1_1) or (H_canaliculatus_M_contigs36884_1_1 and H_canaliculatus_M_contigs43399_1_1 and H_canaliculatus_M_contigs15532_1_1 and H_canaliculatus_M_contigs15532_3_1 and H_canaliculatus_M_contigs692_1_1) or (H_canaliculatus_M_contigs29058_2_1 and H_canaliculatus_M_contigs29058_1_1) or (H_canaliculatus_M_contigs31667_1_1 and H_canaliculatus_M_contigs5946_1_1) or (H_canaliculatus_M_contigs17867_1_1 and H_canaliculatus_M_contigs40791_1_1) or (H_canaliculatus_M_contigs17867_1_1 and H_canaliculatus_M_contigs40791_1_1 and H_canaliculatus_M_contigs46519_1_1) or (H_canaliculatus_M_contigs6723_2_1 and H_canaliculatus_M_contigs10800_1_2 and H_canaliculatus_M_contigs31667_1_1 and H_canaliculatus_M_contigs5946_1_1) or (H_canaliculatus_M_contigs18104_1_1) or (H_canaliculatus_M_contigs43399_1_1) or (H_canaliculatus_M_contigs5114_1_1 and H_canaliculatus_M_contigs5114_4_1 and H_canaliculatus_M_contigs36884_1_1 and H_canaliculatus_M_contigs5114_3_1 and H_canaliculatus_M_contigs43399_1_1 and H_canaliculatus_M_contigs62402_1_1 and H_canaliculatus_M_contigs15532_1_1 and H_canaliculatus_M_contigs15532_3_1 and H_canaliculatus_M_contigs692_1_1 and H_canaliculatus_M_contigs5114_2_1) or (H_canaliculatus_M_contigs9970_1_1) or (H_canaliculatus_M_contigs29058_1_1 and H_canaliculatus_M_contigs5114_1_1 and H_canaliculatus_M_contigs36884_1_1 and H_canaliculatus_M_contigs5114_4_1 and H_canaliculatus_M_contigs29058_2_1 and H_canaliculatus_M_contigs5114_3_1 and H_canaliculatus_M_contigs9970_1_1 and H_canaliculatus_M_contigs43399_1_1 and H_canaliculatus_M_contigs5114_2_1 and H_canaliculatus_M_contigs62402_1_1 and H_canaliculatus_M_contigs15532_1_1 and H_canaliculatus_M_contigs15532_3_1 and H_canaliculatus_M_contigs692_1_1 and H_canaliculatus_M_contigs39967_1_1) or (H_canaliculatus_M_contigs10800_1_2) or (H_canaliculatus_M_contigs29058_2_1 and H_canaliculatus_M_contigs9970_1_1 and H_canaliculatus_M_contigs29058_1_1) or (H_canaliculatus_M_contigs231_1_1) or (H_canaliculatus_M_contigs62402_1_1 and H_canaliculatus_M_contigs5114_1_1) or (H_canaliculatus_M_contigs36884_1_1 and H_canaliculatus_M_contigs692_1_1) or (H_canaliculatus_M_contigs6723_2_1 and H_canaliculatus_M_contigs10800_1_2) or (H_canaliculatus_M_contigs5946_1_1) or (H_canaliculatus_M_contigs5114_3_1) or (H_canaliculatus_M_contigs29058_1_1) or (H_canaliculatus_M_contigs15532_3_1) or (H_canaliculatus_M_contigs38937_1_1)

(S)-reticuline biosynthesis II
1. L-Tyrosine carboxy-lyase (TYROSINE-DECARBOXYLASE-RXN)
   L-tyrosine + H+ → tyramine + CO2  (cytosol)
   Genes: (H_canaliculatus_M_contigs5114_4_1) or (H_canaliculatus_M_contigs692_1_1) or (H_canaliculatus_M_contigs5114_2_1) or (H_canaliculatus_M_contigs36884_1_1) or (H_canaliculatus_M_contigs13881_1_1) or (H_canaliculatus_M_contigs36884_1_1 and H_canaliculatus_M_contigs43399_1_1 and H_canaliculatus_M_contigs15532_1_1 and H_canaliculatus_M_contigs15532_3_1 and H_canaliculatus_M_contigs692_1_1) or (H_canaliculatus_M_contigs29058_2_1 and H_canaliculatus_M_contigs29058_1_1) or (H_canaliculatus_M_contigs31667_1_1 and H_canaliculatus_M_contigs5946_1_1) or (H_canaliculatus_M_contigs17867_1_1 and H_canaliculatus_M_contigs40791_1_1) or (H_canaliculatus_M_contigs17867_1_1 and H_canaliculatus_M_contigs40791_1_1 and H_canaliculatus_M_contigs46519_1_1) or (H_canaliculatus_M_contigs6723_2_1 and H_canaliculatus_M_contigs10800_1_2 and H_canaliculatus_M_contigs31667_1_1 and H_canaliculatus_M_contigs5946_1_1) or (H_canaliculatus_M_contigs18104_1_1) or (H_canaliculatus_M_contigs43399_1_1) or (H_canaliculatus_M_contigs5114_1_1 and H_canaliculatus_M_contigs5114_4_1 and H_canaliculatus_M_contigs36884_1_1 and H_canaliculatus_M_contigs5114_3_1 and H_canaliculatus_M_contigs43399_1_1 and H_canaliculatus_M_contigs62402_1_1 and H_canaliculatus_M_contigs15532_1_1 and H_canaliculatus_M_contigs15532_3_1 and H_canaliculatus_M_contigs692_1_1 and H_canaliculatus_M_contigs5114_2_1) or (H_canaliculatus_M_contigs9970_1_1) or (H_canaliculatus_M_contigs29058_1_1 and H_canaliculatus_M_contigs5114_1_1 and H_canaliculatus_M_contigs36884_1_1 and H_canaliculatus_M_contigs5114_4_1 and H_canaliculatus_M_contigs29058_2_1 and H_canaliculatus_M_contigs5114_3_1 and H_canaliculatus_M_contigs9970_1_1 and H_canaliculatus_M_contigs43399_1_1 and H_canaliculatus_M_contigs5114_2_1 and H_canaliculatus_M_contigs62402_1_1 and H_canaliculatus_M_contigs15532_1_1 and H_canaliculatus_M_contigs15532_3_1 and H_canaliculatus_M_contigs692_1_1 and H_canaliculatus_M_contigs39967_1_1) or (H_canaliculatus_M_contigs10800_1_2) or (H_canaliculatus_M_contigs29058_2_1 and H_canaliculatus_M_contigs9970_1_1 and H_canaliculatus_M_contigs29058_1_1) or (H_canaliculatus_M_contigs231_1_1) or (H_canaliculatus_M_contigs62402_1_1 and H_canaliculatus_M_contigs5114_1_1) or (H_canaliculatus_M_contigs36884_1_1 and H_canaliculatus_M_contigs692_1_1) or (H_canaliculatus_M_contigs6723_2_1 and H_canaliculatus_M_contigs10800_1_2) or (H_canaliculatus_M_contigs5946_1_1) or (H_canaliculatus_M_contigs5114_3_1) or (H_canaliculatus_M_contigs29058_1_1) or (H_canaliculatus_M_contigs15532_3_1) or (H_canaliculatus_M_contigs38937_1_1)

UDP-beta-L-arabinose biosynthesis I (from UDP-alpha-D-xylose)
1. UDP-arabinose 4-epimerase (UDP-ARABINOSE-4-EPIMERASE-RXN)
   UDP-β-L-arabinopyranose ⇌ UDP-α-D-xylose  (cytosol)
   Genes: (H_canaliculatus_M_contigs5901_1_1) or (H_canaliculatus_M_contigs50938_1_1) or (H_canaliculatus_M_contigs41642_1_1) or (H_canaliculatus_M_contigs33905_1_1) or (H_canaliculatus_M_contigs50938_1_1 and H_canaliculatus_M_contigs41642_1_1) or (H_canaliculatus_M_contigs16946_1_1) or (H_canaliculatus_M_contigs18992_1_1)

UDP-beta-L-rhamnose biosynthesis
1. UDPglucose 4,6-hydro-lyase (UDP-GLUCOSE-46-DEHYDRATASE-RXN)
   UDP-α-D-glucose → H2O + UDP-4-dehydro-6-deoxy-α-D-glucose  (cytosol)
   Genes: (H_canaliculatus_M_contigs4797_2_1) or (H_canaliculatus_M_contigs9983_1_1) or (H_canaliculatus_M_contigs9983_1_1 and H_canaliculatus_M_contigs21914_1_1 and H_canaliculatus_M_contigs13965_1_1 and H_canaliculatus_M_contigs31904_1_1) or (H_canaliculatus_M_contigs21914_1_1 and H_canaliculatus_M_contigs13965_1_1) or (H_canaliculatus_M_contigs9983_1_1 and H_canaliculatus_M_contigs31904_1_1) or (H_canaliculatus_M_contigs45082_1_1) or (H_canaliculatus_M_contigs45082_1_1 and H_canaliculatus_M_contigs4797_2_1)

UDP-alpha-D-galacturonate biosynthesis I (from UDP-D-glucuronate)
1. UDPglucuronate 4-epimerase (UDP-GLUCURONATE-4-EPIMERASE-RXN)
   UDP-α-D-glucuronate ⇌ UDP-α-D-galacturonate  (cytosol)
   Genes: (H_canaliculatus_M_contigs951_1_1) or (H_canaliculatus_M_contigs951_1_1 and H_canaliculatus_M_contigs50405_1_1) or (H_canaliculatus_M_contigs10533_1_1) or (H_canaliculatus_M_contigs8019_2_1)

UDP-alpha-D-xylose biosynthesis
1. UDP-D-glucuronate carboxy-lyase (UDP-GLUCURONATE-DECARBOXYLASE-RXN)
   H+ + UDP-α-D-glucuronate → UDP-α-D-xylose + CO2  (cytosol)
   Genes: (H_canaliculatus_M_contigs22880_1_1) or (H_canaliculatus_M_contigs226_3_1) or (H_canaliculatus_M_contigs1805_1_1) or (H_canaliculatus_M_contigs39074_2_1 and H_canaliculatus_M_contigs1805_1_1 and H_canaliculatus_M_contigs26703_1_1) or (H_canaliculatus_M_contigs63075_1_1) or (H_canaliculatus_M_contigs12615_1_1 and H_canaliculatus_M_contigs43279_1_1) or (H_canaliculatus_M_contigs12615_1_1) or (H_canaliculatus_M_contigs39074_2_1 and H_canaliculatus_M_contigs26703_1_1) or (H_canaliculatus_M_contigs39074_2_1) or (H_canaliculatus_M_contigs63075_1_1 and H_canaliculatus_M_contigs43279_1_1 and H_canaliculatus_M_contigs12615_1_1 and H_canaliculatus_M_contigs22880_1_1)

teichuronic acid biosynthesis (B. subtilis 168)
1. UDP-N-acetyl-D-glucosamine 4-epimerase (UDP-N-ACETYLGLUCOSAMINE-4-EPIMERASE-RXN)
   UDP-N-acetyl-α-D-glucosamine ⇌ UDP-N-acetyl-α-D-galactosamine  (cytosol)
   Genes: (H_canaliculatus_M_contigs41642_1_1) or (H_canaliculatus_M_contigs50938_1_1) or (H_canaliculatus_M_contigs5901_1_1)
2. UDPglucose:NAD+ oxidoreductase (UGD-RXN)
   UDP-α-D-glucose + H2O + 2 NAD+ → UDP-α-D-glucuronate + 2 NADH + 3 H+  (cytosol)
   Genes: (H_canaliculatus_M_contigs12668_1_1) or (H_canaliculatus_M_contigs18598_1_1) or (H_canaliculatus_M_contigs2121_3_1) or (H_canaliculatus_M_contigs46116_1_1 and H_canaliculatus_M_contigs14651_3_1 and H_canaliculatus_M_contigs18966_1_1 and H_canaliculatus_M_contigs12668_1_1) or (H_canaliculatus_M_contigs31389_4_1) or (H_canaliculatus_M_contigs31389_4_1 and H_canaliculatus_M_contigs44473_1_1 and H_canaliculatus_M_contigs26512_2_1 and H_canaliculatus_M_contigs59618_1_1) or (H_canaliculatus_M_contigs46116_1_1) or (H_canaliculatus_M_contigs18966_1_1) or (H_canaliculatus_M_contigs46116_1_1 and H_canaliculatus_M_contigs18966_1_1)

UDP-N-acetyl-D-galactosamine biosynthesis I
1. UDP-N-acetyl-D-glucosamine 4-epimerase (UDP-N-ACETYLGLUCOSAMINE-4-EPIMERASE-RXN)
   UDP-N-acetyl-α-D-glucosamine ⇌ UDP-N-acetyl-α-D-galactosamine  (cytosol)
   Genes: (H_canaliculatus_M_contigs41642_1_1) or (H_canaliculatus_M_contigs50938_1_1) or (H_canaliculatus_M_contigs5901_1_1)

UDP-N-acetylmuramoyl-pentapeptide biosynthesis I (meso-diaminopimelate containing)
1. UDP-N-acetylmuramoyl-L-alanine:D-glutamate ligase(ADP-forming) (UDP-NACMURALA-GLU-LIG-RXN)
   UDP-N-acetyl-α-D-muramoyl-L-alanine + D-glutamate + ATP → UDP-N-acetyl-α-D-muramoyl-L-alanyl-D-glutamate + phosphate + ADP + H+  (cytosol)
   Genes: H_canaliculatus_M_contigs74572_1_1
2. Phosphoenolpyruvate:UDP-N-acetyl-D-glucosamine (UDPNACETYLGLUCOSAMENOLPYRTRANS-RXN)
   UDP-N-acetyl-α-D-glucosamine + phosphoenolpyruvate → UDP-N-acetyl-α-D-glucosamine-enolpyruvate + phosphate  (cytosol)
   Genes: H_canaliculatus_M_contigs42142_1_1 and H_canaliculatus_M_contigs26040_1_1

UDP-N-acetylmuramoyl-pentapeptide biosynthesis II (lysine-containing)
1. UDP-N-acetylmuramoyl-L-alanine:D-glutamate ligase(ADP-forming) (UDP-NACMURALA-GLU-LIG-RXN)
   UDP-N-acetyl-α-D-muramoyl-L-alanine + D-glutamate + ATP → UDP-N-acetyl-α-D-muramoyl-L-alanyl-D-glutamate + phosphate + ADP + H+  (cytosol)
   Genes: H_canaliculatus_M_contigs74572_1_1
2. Phosphoenolpyruvate:UDP-N-acetyl-D-glucosamine (UDPNACETYLGLUCOSAMENOLPYRTRANS-RXN)
   UDP-N-acetyl-α-D-glucosamine + phosphoenolpyruvate → UDP-N-acetyl-α-D-glucosamine-enolpyruvate + phosphate  (cytosol)
   Genes: H_canaliculatus_M_contigs42142_1_1 and H_canaliculatus_M_contigs26040_1_1

poly(glycerol phosphate) wall teichoic acid biosynthesis
1. UDP-N-acetylglucosamine 2-epimerase (UDPGLCNACEPIM-RXN)
   UDP-N-acetyl-α-D-glucosamine ⇌ UDP-N-acetyl-α-D-mannosamine  (cytosol)
   Genes: H_canaliculatus_M_contigs11882_1_1

Escherichia coli serotype O:1B/Salmonella enterica serotype O:42 O antigen biosynthesis
1. UDP-N-acetylglucosamine 2-epimerase (UDPGLCNACEPIM-RXN)
   UDP-N-acetyl-α-D-glucosamine ⇌ UDP-N-acetyl-α-D-mannosamine  (cytosol)
   Genes: H_canaliculatus_M_contigs11882_1_1

Escherichia coli serotype O:85/Salmonella enterica serotype O:17 O antigen biosynthesis
1. UDP-N-acetylglucosamine 2-epimerase (UDPGLCNACEPIM-RXN)
   UDP-N-acetyl-α-D-glucosamine ⇌ UDP-N-acetyl-α-D-mannosamine  (cytosol)
   Genes: H_canaliculatus_M_contigs11882_1_1

Salmonella enterica serotype O:54 O antigen biosynthesis
1. UDP-N-acetylglucosamine 2-epimerase (UDPGLCNACEPIM-RXN)
   UDP-N-acetyl-α-D-glucosamine ⇌ UDP-N-acetyl-α-D-mannosamine  (cytosol)
   Genes: H_canaliculatus_M_contigs11882_1_1

poly(3-O-beta-D-glucopyranosyl-N-acetylgalactosamine 1-phosphate) wall teichoic acid biosynthesis
1. UDP-N-acetylglucosamine 2-epimerase (UDPGLCNACEPIM-RXN)
   UDP-N-acetyl-α-D-glucosamine ⇌ UDP-N-acetyl-α-D-mannosamine  (cytosol)
   Genes: H_canaliculatus_M_contigs11882_1_1

UDP-N-acetyl-alpha-D-mannosaminouronate biosynthesis
1. UDP-N-acetylglucosamine 2-epimerase (UDPGLCNACEPIM-RXN)
   UDP-N-acetyl-α-D-glucosamine ⇌ UDP-N-acetyl-α-D-mannosamine  (cytosol)
   Genes: H_canaliculatus_M_contigs11882_1_1
2. UDPMANNACADEHYDROG-RXN
   2 NAD+ + UDP-N-acetyl-α-D-mannosamine + H2O → UDP-N-acetyl-α-D-mannosaminuronate + 2 NADH + 3 H+  (cytosol)
   Genes: H_canaliculatus_M_contigs2121_3_1

UDP-alpha-D-galactose biosynthesis
1. UDPglucose 4-epimerase (UDPGLUCEPIM-RXN)
   UDP-α-D-glucose ⇌ UDP-α-D-galactose  (cytosol)
   Genes: (H_canaliculatus_M_contigs5901_1_1) or (H_canaliculatus_M_contigs41642_1_1) or (H_canaliculatus_M_contigs50938_1_1) or (H_canaliculatus_M_contigs33905_1_1) or (H_canaliculatus_M_contigs18992_1_1 and H_canaliculatus_M_contigs33905_1_1) or (H_canaliculatus_M_contigs50938_1_1 and H_canaliculatus_M_contigs41642_1_1) or (H_canaliculatus_M_contigs50754_1_1) or (H_canaliculatus_M_contigs63075_1_1) or (H_canaliculatus_M_contigs16946_1_1) or (H_canaliculatus_M_contigs76914_1_1)

colanic acid building blocks biosynthesis
1. UDPglucose 4-epimerase (UDPGLUCEPIM-RXN)
   UDP-α-D-glucose ⇌ UDP-α-D-galactose  (cytosol)
   Genes: (H_canaliculatus_M_contigs5901_1_1) or (H_canaliculatus_M_contigs41642_1_1) or (H_canaliculatus_M_contigs50938_1_1) or (H_canaliculatus_M_contigs33905_1_1) or (H_canaliculatus_M_contigs18992_1_1 and H_canaliculatus_M_contigs33905_1_1) or (H_canaliculatus_M_contigs50938_1_1 and H_canaliculatus_M_contigs41642_1_1) or (H_canaliculatus_M_contigs50754_1_1) or (H_canaliculatus_M_contigs63075_1_1) or (H_canaliculatus_M_contigs16946_1_1) or (H_canaliculatus_M_contigs76914_1_1)

UDP-N-acetylmuramoyl-pentapeptide biosynthesis III (meso-diaminopimelate containing)
1. Phosphoenolpyruvate:UDP-N-acetyl-D-glucosamine (UDPNACETYLGLUCOSAMENOLPYRTRANS-RXN)
   UDP-N-acetyl-α-D-glucosamine + phosphoenolpyruvate → UDP-N-acetyl-α-D-glucosamine-enolpyruvate + phosphate  (cytosol)
   Genes: H_canaliculatus_M_contigs42142_1_1 and H_canaliculatus_M_contigs26040_1_1

UDP-alpha-D-glucuronate biosynthesis (from UDP-glucose)
1. UDPglucose:NAD+ oxidoreductase (UGD-RXN)
   UDP-α-D-glucose + H2O + 2 NAD+ → UDP-α-D-glucuronate + 2 NADH + 3 H+  (cytosol)
   Genes: (H_canaliculatus_M_contigs12668_1_1) or (H_canaliculatus_M_contigs18598_1_1) or (H_canaliculatus_M_contigs2121_3_1) or (H_canaliculatus_M_contigs46116_1_1 and H_canaliculatus_M_contigs14651_3_1 and H_canaliculatus_M_contigs18966_1_1 and H_canaliculatus_M_contigs12668_1_1) or (H_canaliculatus_M_contigs31389_4_1) or (H_canaliculatus_M_contigs31389_4_1 and H_canaliculatus_M_contigs44473_1_1 and H_canaliculatus_M_contigs26512_2_1 and H_canaliculatus_M_contigs59618_1_1) or (H_canaliculatus_M_contigs46116_1_1) or (H_canaliculatus_M_contigs18966_1_1) or (H_canaliculatus_M_contigs46116_1_1 and H_canaliculatus_M_contigs18966_1_1)

pyrimidine nucleobases salvage I
1. UMP:pyrophosphate phosphoribosyltransferase (URACIL-PRIBOSYLTRANS-RXN)
   5-phospho-α-D-ribose 1-diphosphate + uracil → UMP + diphosphate  (cytosol)
   Genes: (H_canaliculatus_M_contigs11121_1_1 and H_canaliculatus_M_contigs11121_1_2) or (H_canaliculatus_M_contigs5008_2_1 and H_canaliculatus_M_contigs67345_1_1) or (H_canaliculatus_M_contigs11121_1_1) or (H_canaliculatus_M_contigs62172_1_1 and H_canaliculatus_M_contigs64879_1_1 and H_canaliculatus_M_contigs47447_1_1) or (H_canaliculatus_M_contigs11121_1_2) or (H_canaliculatus_M_contigs47903_1_1)

urea degradation II
1. Urea amidohydrolase (UREASE-RXN)
   urea + H2O + 2 H+ ⇌ 2 ammonium + CO2  (cytosol)
   Genes: (H_canaliculatus_M_contigs47706_1_1 and H_canaliculatus_M_contigs1343_1_1 and H_canaliculatus_M_contigs56655_1_1 and H_canaliculatus_M_contigs35765_1_2 and H_canaliculatus_M_contigs36490_1_1) or (H_canaliculatus_M_contigs35765_1_2) or (H_canaliculatus_M_contigs47706_1_1) or (H_canaliculatus_M_contigs1343_1_1) or (H_canaliculatus_M_contigs56655_1_1 and H_canaliculatus_M_contigs47706_1_1 and H_canaliculatus_M_contigs36490_1_1)

xanthine and xanthosine salvage
1. Xanthosine:orthophosphate ribosyltransferase (XANTHOSINEPHOSPHORY-RXN)
   xanthosine + phosphate ⇌ xanthine + α-D-ribose-1-phosphate  (cytosol)
   Genes: H_canaliculatus_M_contigs70233_1_1

D-arabitol degradation
1. ATP:D-xylulose 5-phosphotransferase (XYLULOKIN-RXN)
   D-xylulose + ATP → H+ + D-xylulose 5-phosphate + ADP  (cytosol)
   Genes: (H_canaliculatus_M_contigs57552_1_2 and H_canaliculatus_M_contigs41187_1_1 and H_canaliculatus_M_contigs3890_2_1 and H_canaliculatus_M_contigs34795_1_1 and H_canaliculatus_M_contigs60620_1_1 and H_canaliculatus_M_contigs2853_1_1 and H_canaliculatus_M_contigs3890_3_1 and H_canaliculatus_M_contigs43870_1_1 and H_canaliculatus_M_contigs42339_1_1 and H_canaliculatus_M_contigs59220_1_1 and H_canaliculatus_M_contigs70907_1_1) or (H_canaliculatus_M_contigs57552_1_2) or (H_canaliculatus_M_contigs42339_1_1) or (H_canaliculatus_M_contigs41187_1_1) or (H_canaliculatus_M_contigs43870_1_1 and H_canaliculatus_M_contigs60620_1_1) or (H_canaliculatus_M_contigs31598_1_1 and H_canaliculatus_M_contigs20621_1_1 and H_canaliculatus_M_contigs17190_1_1) or (H_canaliculatus_M_contigs60620_1_1) or (H_canaliculatus_M_contigs43870_1_1) or (H_canaliculatus_M_contigs41187_1_1 and H_canaliculatus_M_contigs57552_1_2) or (H_canaliculatus_M_contigs2853_1_1 and H_canaliculatus_M_contigs34795_1_1)

D-xylose degradation I
1. ATP:D-xylulose 5-phosphotransferase (XYLULOKIN-RXN)
   D-xylulose + ATP → H+ + D-xylulose 5-phosphate + ADP  (cytosol)
   Genes: (H_canaliculatus_M_contigs57552_1_2 and H_canaliculatus_M_contigs41187_1_1 and H_canaliculatus_M_contigs3890_2_1 and H_canaliculatus_M_contigs34795_1_1 and H_canaliculatus_M_contigs60620_1_1 and H_canaliculatus_M_contigs2853_1_1 and H_canaliculatus_M_contigs3890_3_1 and H_canaliculatus_M_contigs43870_1_1 and H_canaliculatus_M_contigs42339_1_1 and H_canaliculatus_M_contigs59220_1_1 and H_canaliculatus_M_contigs70907_1_1) or (H_canaliculatus_M_contigs57552_1_2) or (H_canaliculatus_M_contigs42339_1_1) or (H_canaliculatus_M_contigs41187_1_1) or (H_canaliculatus_M_contigs43870_1_1 and H_canaliculatus_M_contigs60620_1_1) or (H_canaliculatus_M_contigs31598_1_1 and H_canaliculatus_M_contigs20621_1_1 and H_canaliculatus_M_contigs17190_1_1) or (H_canaliculatus_M_contigs60620_1_1) or (H_canaliculatus_M_contigs43870_1_1) or (H_canaliculatus_M_contigs41187_1_1 and H_canaliculatus_M_contigs57552_1_2) or (H_canaliculatus_M_contigs2853_1_1 and H_canaliculatus_M_contigs34795_1_1)

xylitol degradation
1. ATP:D-xylulose 5-phosphotransferase (XYLULOKIN-RXN)
   D-xylulose + ATP → H+ + D-xylulose 5-phosphate + ADP  (cytosol)
   Genes: (H_canaliculatus_M_contigs57552_1_2 and H_canaliculatus_M_contigs41187_1_1 and H_canaliculatus_M_contigs3890_2_1 and H_canaliculatus_M_contigs34795_1_1 and H_canaliculatus_M_contigs60620_1_1 and H_canaliculatus_M_contigs2853_1_1 and H_canaliculatus_M_contigs3890_3_1 and H_canaliculatus_M_contigs43870_1_1 and H_canaliculatus_M_contigs42339_1_1 and H_canaliculatus_M_contigs59220_1_1 and H_canaliculatus_M_contigs70907_1_1) or (H_canaliculatus_M_contigs57552_1_2) or (H_canaliculatus_M_contigs42339_1_1) or (H_canaliculatus_M_contigs41187_1_1) or (H_canaliculatus_M_contigs43870_1_1 and H_canaliculatus_M_contigs60620_1_1) or (H_canaliculatus_M_contigs31598_1_1 and H_canaliculatus_M_contigs20621_1_1 and H_canaliculatus_M_contigs17190_1_1) or (H_canaliculatus_M_contigs60620_1_1) or (H_canaliculatus_M_contigs43870_1_1) or (H_canaliculatus_M_contigs41187_1_1 and H_canaliculatus_M_contigs57552_1_2) or (H_canaliculatus_M_contigs2853_1_1 and H_canaliculatus_M_contigs34795_1_1)